Protein homeostasis > proteolysis > metallopeptidase activities > FtsH endopeptidase activities > FtsH mitochondrial protease complexes > component FtsH4/11
Zostera marina, MapMan bin assignment (PLAZA 5.0)

Identifier: 19.4.5.8.1.1
Parent bin: Protein homeostasis > proteolysis > metallopeptidase activities > FtsH endopeptidase activities > FtsH mitochondrial protease complexes

Genes assigned to this bin (2):
- Zosma05g06630
- Zosma05g25510
